Organism: Phialophora macrospora. Proteins placed by automatic annotation (unreviewed entries).

Sub-pathway: lanosterol from farnesyl diphosphate
Step 2 of 3: squalene monooxygenase (EC 1.14.14.17). Genes: PV04_03298 (A0A0D2FXA3)
  squalene + reduced [NADPH--hemoprotein reductase] + O2 = (S)-2,3-epoxysqualene + oxidized [NADPH--hemoprotein reductase] + H2O + H(+) [RHEA:25282]

Pathway: lanosterol biosynthesis (terpene metabolism) in Phialophora macrospora.
